Phytyl-PP biosynthesis

Organism: Panicum hallii var. hallii ("HAL2")
Source: Plant Reactome R-PHH-1119602; GO: phytyl diphosphate biosynthetic process (GO:0033521)

Inferred computationally, by protein orthology, from the curated rice pathway; names of forms and residue numbers follow that pathway's proteins.

Parent pathway: Secondary metabolism

Steps in order:

Reaction 1: geranylgeranyl diphosphate+NADPH->dihydrogeranylgeranyl-PP+NADP+
Reaction: geranylgeranyl diphosphate + NADPH -> dihydrogeranylgeranyl-PP + NADP+
Location: plastid stroma
Catalysed by: GQ55_1G373600, oxidoreductase activity, acting on the CH-CH group of donors, NAD or NADP as acceptor (EC 1.3.1)
Where:
  geranylgeranyl diphosphate = 2-trans,6-trans,10-trans-geranylgeranyl diphosphate
Next: step 2

Reaction 2: dihydrogeranylgeranyl-PP+NADPH->tetrahydrogeranylgeranyl-PP+NADP+
Reaction: NADPH + dihydrogeranylgeranyl-PP -> tetrahydrogeranylgeranyl-PP + NADP+
Location: plastid stroma
Catalysed by: GQ55_1G373600, oxidoreductase activity, acting on the CH-CH group of donors, NAD or NADP as acceptor (EC 1.3.1)
Next: step 3

Reaction 3: tetrahydrogeranylgeranyl-PP+NADPH->phytyl-PP+NADP+
Reaction: tetrahydrogeranylgeranyl-PP + NADPH -> phytyl-PP + NADP+
Location: plastid stroma
Catalysed by: GQ55_1G373600, oxidoreductase activity, acting on the CH-CH group of donors, NAD or NADP as acceptor (EC 1.3.1)
Where:
  phytyl-PP = (E)-3,7,11,15-tetramethylhexadec-2-en-1-yl diphosphate

Participating genes (1): GQ55_1G373600